# N-Acetylneuraminate, N-Acetylmannosamine, and N-Acetylglucosamine Degradation (SMP0470019)

Organism: Escherichia coli 042
Category: Metabolite Pathway / Metabolic
Propagated by homology from SMP0002044

## Summary
The degradation of N-acetylneuraminate begins with its incorporation into the cytosol through a hydrogen symporter. Once inside the cytosol it is degraded by a N-acetylneuraminate lyase resulting in a release of a pyruvic acid and N-acetymannosamine. The latter compound is phosphorylated by an ATP driven N-Acetylmannosamine kinase resulting in the release of an ADP, a hydrogen ion and a N-Acetyl-D-mannosamine 6-phosphate. This phosphorylated compound is then metabolized by a putative N-acetylmannosamine-6-phosphate 2-epimerase resulting in the release of a N-Acetyl-D-glucosamine 6-phosphate. This compound is then deacetylated through a N-acetylglucosamine-6-phosphate deacetylase resulting in the release of an Acetic acid and a glucosamine 6-phosphate This compound can then be deaminated through a glucosamine-6-phosphate deaminase resulting in the release of an ammonium and a beta-D-fructofuranose 6-phosphate which can then be incorporated into the glycolysis pathway.

## Compounds and other labels in the diagram
Acetic acid; Adenosine diphosphate; Adenosine triphosphate; Ammonium; D-glucosamine 6-phosphate; Glucosamine 6-phosphate; Hydrogen Ion; N-Acetyl-D-Glucosamine 6-Phosphate; N-Acetyl-D-mannosamine 6-phosphate; N-Acetylmannosamine; N-Acetylneuraminic acid; Pyruvic acid; Water; β-D-fructofuranose 6-phosphate

## Reactions among these elements
1. N-Acetyl-D-Glucosamine 6-Phosphate + Water => Acetic acid + Glucosamine 6-phosphate; catalyst: N-acetylglucosamine-6-phosphate deacetylase
2. Glucosamine 6-phosphate => D-glucosamine 6-phosphate
3. D-glucosamine 6-phosphate + Water => Ammonium + β-D-fructofuranose 6-phosphate; catalyst: glucosamine-6-phosphate deaminase
4. Glucosamine 6-phosphate + Water => Ammonium + β-D-fructofuranose 6-phosphate; catalyst: glucosamine-6-phosphate deaminase
5. N-Acetyl-D-Glucosamine 6-Phosphate + Water => D-glucosamine 6-phosphate + Acetic acid; catalyst: N-acetylglucosamine-6-phosphate deacetylase

## References
PMID 9143339, PMID 16630633, PMID 2668691, PMID 3284790, PMID 8240271, PMID 2190615